Organism: Carex littledalei. Proteins placed by automatic annotation (unreviewed entries).

Sub-pathway: 4-methyl-5-(2-phosphoethyl)-thiazole from 5-(2-hydroxyethyl)-4-methylthiazole
Step 1 of 1: hydroxyethylthiazole kinase (EC 2.7.1.50). Genes: FCM35_KLT20337 (A0A833QZH9)
  5-(2-hydroxyethyl)-4-methylthiazole + ATP = 4-methyl-5-(2-phosphooxyethyl)-thiazole + ADP + H(+) [RHEA:24212]

Sub-pathway: thiamine diphosphate from thiamine
Step 1 of 1: thiamine diphosphokinase (EC 2.7.6.2). Genes: FCM35_KLT10848 (A0A833QMN0)
  thiamine + ATP = thiamine diphosphate + AMP + H(+) [RHEA:11576]

Sub-pathway: thiamine phosphate from 4-amino-2-methyl-5-diphosphomethylpyrimidine and 4-methyl-5-(2-phosphoethyl)-thiazole
Step 1 of 1: thiamine phosphate synthase (EC 2.5.1.3); hydroxymethylpyrimidine kinase (EC 2.7.1.49). Genes: FCM35_KLT13903 (A0A833V2Y4)
  4-methyl-5-(2-phosphooxyethyl)-thiazole + 4-amino-2-methyl-5-(diphosphooxymethyl)pyrimidine + H(+) = thiamine phosphate + diphosphate [RHEA:22328]
  2-[(2R,5Z)-2-carboxy-4-methylthiazol-5(2H)-ylidene]ethyl phosphate + 4-amino-2-methyl-5-(diphosphooxymethyl)pyrimidine + 2 H(+) = thiamine phosphate + CO2 + diphosphate [RHEA:47844]
  2-(2-carboxy-4-methylthiazol-5-yl)ethyl phosphate + 4-amino-2-methyl-5-(diphosphooxymethyl)pyrimidine + 2 H(+) = thiamine phosphate + CO2 + diphosphate [RHEA:47848]
  4-amino-5-hydroxymethyl-2-methylpyrimidine + ATP = 4-amino-2-methyl-5-(phosphooxymethyl)pyrimidine + ADP + H(+) [RHEA:23096]

Pathway: thiamine diphosphate biosynthesis (cofactor biosynthesis) in Carex littledalei.
